Organism: Trifolium pratense
Source: MapMan bin assignment (PLAZA 5.0)

Genes assigned to this bin (1):
- TPR.G22417

MapMan bin: Cellular respiration > oxidative phosphorylation > cytochrome c oxidase complex > core components > component COX6a
Identifier: 2.4.5.1.6
Parent bin: Cellular respiration > oxidative phosphorylation > cytochrome c oxidase complex > core components
